One subsystem of AGORA2 Propionibacterium avidum ATCC 25577, a genome-scale metabolic model of Propionibacterium avidum ATCC 25577, version 2.01: 443 reactions and 110 genes (part 2 of 3).
Reactions are grouped by the subsystem they have in other AGORA2 strains.

148. CO2 Transporter via Diffusion
   CO2 [extracellular] <=> CO2 [cytoplasm]

149. cobalt transport in/out via permease (no H+)
   Co2+ [cytoplasm] <=> Co2+ [extracellular]
   Genes: HMPREF9153_RS07385 or HMPREF9153_RS01555

150. beta-glucuronidase reaction product export cerivastatin-M1
   cerivastatin-M1 [cytoplasm] => cerivastatin-M1 [extracellular]

151. beta-glucuronidase reaction product export cerivastatin-M23
   cerivastatin-M23 [cytoplasm] => cerivastatin-M23 [extracellular]

152. Glucuronate transport in via proton symport cerivastatin-M1-glucuronide
   cerivastatin-M1-glucuronide [extracellular] + H+ [extracellular] => cerivastatin-M1-glucuronide [cytoplasm] + H+ [cytoplasm]

153. Glucuronate transport in via proton symport cerivastatin-M23-glucuronide
   cerivastatin-M23-glucuronide [extracellular] + H+ [extracellular] => cerivastatin-M23-glucuronide [cytoplasm] + H+ [cytoplasm]

154. Glucuronate transport in via proton symport Deaminated Amiodarone Glucuronide (M14)
   Deaminated Amiodarone Glucuronide (M14) [extracellular] + H+ [extracellular] => Deaminated Amiodarone Glucuronide (M14) [cytoplasm] + H+ [cytoplasm]

155. beta-glucuronidase reaction product export Deaminated Amiodarone (M5)
   Deaminated Amiodarone (M5) [cytoplasm] => Deaminated Amiodarone (M5) [extracellular]

156. D-Alanine Transport via Proton Symport
   D-alanine [extracellular] + H+ [extracellular] <=> D-alanine [cytoplasm] + H+ [cytoplasm]
   Genes: HMPREF9153_RS01170 or HMPREF9153_RS04735 or HMPREF9153_RS01825 or (unknown gene and (HMPREF9153_RS01170 or HMPREF9153_RS04735))

157. Glucuronate transport in via proton symport Diclofenac Acyl Glucuronide
   Diclofenac Acyl Glucuronide [extracellular] + H+ [extracellular] => Diclofenac Acyl Glucuronide [cytoplasm] + H+ [cytoplasm]

158. beta-glucuronidase reaction product export Diclofenac
   Diclofenac [cytoplasm] => Diclofenac [extracellular]

159. Glucuronate transport in via proton symport Di-N-Desethylamiodarone Glucuronide Conjugate (DDEA_Glc)
   Di-N-Desethylamiodarone Glucuronide Conjugate (DDEA_Glc) [extracellular] + H+ [extracellular] => Di-N-Desethylamiodarone Glucuronide Conjugate (DDEA_Glc) [cytoplasm] + H+ [cytoplasm]

160. beta-glucuronidase reaction product export Di-N-Desethylamiodarone (DDEA)
   Di-N-Desethylamiodarone (DDEA) [cytoplasm] => Di-N-Desethylamiodarone (DDEA) [extracellular]

161. Glucuronate transport in via proton symport Desmethylastemozole Glucuronide
   Desmethylastemozole Glucuronide [extracellular] + H+ [extracellular] => Desmethylastemozole Glucuronide [cytoplasm] + H+ [cytoplasm]

162. beta-glucuronidase reaction product export Desmethylastemizole
   Desmethylastemizole [cytoplasm] => Desmethylastemizole [extracellular]

163. Gemcitabine (2,2-difluorodeoxycytidine) Purine nucleoside ABC transporter
   ATP [cytoplasm] + Gemcitabine [extracellular] + H2O [cytoplasm] => ADP [cytoplasm] + Gemcitabine [cytoplasm] + H+ [cytoplasm] + phosphate [cytoplasm]

164. 2,2-Difluorodeoxyuridine export
   2,2-Difluorodeoxyuridine [cytoplasm] => 2,2-Difluorodeoxyuridine [extracellular]

165. Glucuronate transport in via proton symport Digoxin 16-Glucuronide
   Digoxin 16-Glucuronide [extracellular] + H+ [extracellular] => Digoxin 16-Glucuronide [cytoplasm] + H+ [cytoplasm]

166. beta-glucuronidase reaction product export Digoxin
   Digoxin [cytoplasm] => Digoxin [extracellular]

167. Glucuronate transport in via proton symport Deleobuvir Glucuronide
   Deleobuvir Glucuronide [extracellular] + H+ [extracellular] => Deleobuvir Glucuronide [cytoplasm] + H+ [cytoplasm]

168. beta-glucuronidase reaction product export Deleobuvir
   Deleobuvir [cytoplasm] => Deleobuvir [extracellular]

169. beta-glucuronidase reaction product export 5-O-Desmethyl Donepezil
   5-O-Desmethyl Donepezil [cytoplasm] => 5-O-Desmethyl Donepezil [extracellular]

170. beta-glucuronidase reaction product export 6-O-Desmethyldonepezil
   6-O-Desmethyldonepezil [cytoplasm] => 6-O-Desmethyldonepezil [extracellular]

171. Glucuronate transport in via proton symport Donepezil Metabolite M11
   Donepezil Metabolite M11 [extracellular] + H+ [extracellular] => Donepezil Metabolite M11 [cytoplasm] + H+ [cytoplasm]

172. Glucuronate transport in via proton symport Donepezil Metabolite M12
   Donepezil Metabolite M12 [extracellular] + H+ [extracellular] => Donepezil Metabolite M12 [cytoplasm] + H+ [cytoplasm]

173. Glucuronate transport in via proton symport Donepezil Metabolite M13
   Donepezil Metabolite M13 [extracellular] + H+ [extracellular] => Donepezil Metabolite M13 [cytoplasm] + H+ [cytoplasm]

174. Glucuronate transport in via proton symport Donepezil Metabolite M14
   Donepezil Metabolite M14 [extracellular] + H+ [extracellular] => Donepezil Metabolite M14 [cytoplasm] + H+ [cytoplasm]

175. beta-glucuronidase reaction product export Donepezil Metabolite M9
   Donepezil Metabolite M9 [cytoplasm] => Donepezil Metabolite M9 [extracellular]

176. Glucuronate transport in via proton symport Etravarine Dihydroxylated Glucuronide
   Etravarine Dihydroxylated Glucuronide [extracellular] + H+ [extracellular] => Etravarine Dihydroxylated Glucuronide [cytoplasm] + H+ [cytoplasm]

177. beta-glucuronidase reaction product export Etravarine Dihydroxylated (M4  M5  M6)
   Etravarine Dihydroxylated (M4, M5, M6) [cytoplasm] => Etravarine Dihydroxylated (M4, M5, M6) [extracellular]

178. Glucuronate transport in via proton symport Dihydroxyvoriconazole Glucuronide
   Dihydroxyvoriconazole Glucuronide [extracellular] + H+ [extracellular] => Dihydroxyvoriconazole Glucuronide [cytoplasm] + H+ [cytoplasm]

179. beta-glucuronidase reaction product export Dihydroxyvoriconazole
   Dihydroxyvoriconazole [cytoplasm] => Dihydroxyvoriconazole [extracellular]

180. Deoxyribose transport via ABC system
   ATP [cytoplasm] + 2-deoxy-D-ribose [extracellular] + H2O [cytoplasm] => ADP [cytoplasm] + 2-deoxy-D-ribose [cytoplasm] + H+ [cytoplasm] + phosphate [cytoplasm]
   Genes: HMPREF9153_RS05130 and HMPREF9153_RS05115 and HMPREF9153_RS05120 and HMPREF9153_RS05110

181. d_Serine transport via proton symport
   H+ [extracellular] + D-serine [extracellular] <=> H+ [cytoplasm] + D-serine [cytoplasm]
   Genes: HMPREF9153_RS04735 or HMPREF9153_RS01170

182. Glucuronate transport in via proton symport Dextrorphan O-Glucuronide
   Dextrorphan O-Glucuronide [extracellular] + H+ [extracellular] => Dextrorphan O-Glucuronide [cytoplasm] + H+ [cytoplasm]

183. beta-glucuronidase reaction product export Dextrorphan
   Dextrorphan [cytoplasm] => Dextrorphan [extracellular]

184. Glucuronate transport in via proton symport Efavirenz Glucuronide
   Efavirenz Glucuronide [extracellular] + H+ [extracellular] => Efavirenz Glucuronide [cytoplasm] + H+ [cytoplasm]

185. beta-glucuronidase reaction product export Efavirenz
   Efavirenz [cytoplasm] => Efavirenz [extracellular]

186. Glucuronate transport in via proton symport Eltrombopag Glucuronide (M2)
   Eltrombopag Glucuronide (M2) [extracellular] + H+ [extracellular] => Eltrombopag Glucuronide (M2) [cytoplasm] + H+ [cytoplasm]

187. Glucuronate transport in via proton symport Eltrombopag M3 (Glucuronide Conjugate)
   Eltrombopag M3 (Glucuronide Conjugate) [extracellular] + H+ [extracellular] => Eltrombopag M3 (Glucuronide Conjugate) [cytoplasm] + H+ [cytoplasm]

188. Glucuronate transport in via proton symport Eltrombopag M4 (Glucuronide Conjugate)
   Eltrombopag M4 (Glucuronide Conjugate) [extracellular] + H+ [extracellular] => Eltrombopag M4 (Glucuronide Conjugate) [cytoplasm] + H+ [cytoplasm]

189. beta-glucuronidase reaction product export Eltrombopag
   Eltrombopag [cytoplasm] => Eltrombopag [extracellular]

190. beta-glucuronidase reaction product export estradiol
   Estradiol c [cytoplasm] => Estradiol c [extracellular]

191. beta-glucuronidase reaction product export estriol
   Estriol c [cytoplasm] => Estriol c [extracellular]

192. beta-glucuronidase reaction product export estrone
   Estrone cytosol [cytoplasm] => Estrone cytosol [extracellular]

193. Glucuronate transport in via proton symport Ezetimibe Glucuronide
   Ezetimibe Glucuronide [extracellular] + H+ [extracellular] => Ezetimibe Glucuronide [cytoplasm] + H+ [cytoplasm]

194. beta-glucuronidase reaction product export Ezetimibe
   Ezetimibe [cytoplasm] => Ezetimibe [extracellular]

195. iron (II) transport via ABC system
   ATP [cytoplasm] + Fe2+ [extracellular] + H2O [cytoplasm] => ADP [cytoplasm] + Fe2+ [cytoplasm] + H+ [cytoplasm] + phosphate [cytoplasm]
   Genes: HMPREF9153_RS01370

196. iron (III) transport via ABC system, EC 3.6.3.30
   ATP [cytoplasm] + Fe3+ [extracellular] + H2O [cytoplasm] => ADP [cytoplasm] + Fe3+ [cytoplasm] + H+ [cytoplasm] + phosphate [cytoplasm]

197. iron (III) dicitrate transport via ABC system
   ATP [cytoplasm] + 2 Citrate [extracellular] + Fe3+ [extracellular] + H2O [cytoplasm] => ADP [cytoplasm] + 2 Citrate [cytoplasm] + Fe3+ [cytoplasm] + H+ [cytoplasm] + phosphate [cytoplasm]
   Genes: HMPREF9153_RS10945

198. formate transport via diffusion
   Formate [extracellular] <=> Formate [cytoplasm]

199. D-fructose transport via PEP:Pyr PTS
   D-Fructose [extracellular] + Phosphoenolpyruvate [cytoplasm] => D-Fructose 1-phosphate [cytoplasm] + Pyruvate [cytoplasm]
   Genes: HMPREF9153_RS05675 and HMPREF9153_RS06795 and HMPREF9153_RS05675 and unknown gene and (HMPREF9153_RS05675 or HMPREF9153_RS04425)

200. Glucuronate transport in via proton symport fluvstatin-glucuronide
   fluvstatin-glucuronide [extracellular] + H+ [extracellular] => fluvstatin-glucuronide [cytoplasm] + H+ [cytoplasm]

201. Glucuronate transport in via proton symport des-isopropyl-dihydro-fluvastatin-tetranor-glucuronide
   des-isopropyl-dihydro-fluvastatin-tetranor-glucuronide [extracellular] + H+ [extracellular] => des-isopropyl-dihydro-fluvastatin-tetranor-glucuronide [cytoplasm] + H+ [cytoplasm]

202. beta-glucuronidase reaction product export des-isopropyl-dihydro-fluvastatin-tetranor
   des-isopropyl-dihydro-fluvastatin-tetranor [cytoplasm] => des-isopropyl-dihydro-fluvastatin-tetranor [extracellular]

203. beta-glucuronidase reaction product export fluvastatin
   fluvastatin [cytoplasm] => fluvastatin [extracellular]

204. Galactitol transport via PEP:Pyr PTS
   galactitol [extracellular] + Phosphoenolpyruvate [cytoplasm] => Galactitol 1-phosphate [cytoplasm] + Pyruvate [cytoplasm]
   Genes: HMPREF9153_RS06795 and unknown gene and (HMPREF9153_RS06865 or HMPREF9153_RS06820) and unknown gene and HMPREF9153_RS06860

205. D-galactose transport via ABC system, EC 3.6.3.17
   ATP [cytoplasm] + D-Galactose [extracellular] + H2O [cytoplasm] => ADP [cytoplasm] + D-Galactose [cytoplasm] + H+ [cytoplasm] + phosphate [cytoplasm]

206. Galactose Transport (Uniport)
   D-Galactose [extracellular] <=> D-Galactose [cytoplasm]

207. D-Galactose Transport via Proton Symport
   D-Galactose [extracellular] + 2 H+ [extracellular] => D-Galactose [cytoplasm] + 2 H+ [cytoplasm]
   Genes: HMPREF9153_RS03760

208. D-glucosamine transport via PEP:Pyr PTS
   D-Glucosamine [extracellular] + Phosphoenolpyruvate [cytoplasm] => D-Glucosamine 6-phosphate [cytoplasm] + Pyruvate [cytoplasm]
   Genes: unknown gene and HMPREF9153_RS06795

209. Glycoaldehydye reversible transport
   glycolaldehyde [extracellular] <=> glycolaldehyde [cytoplasm]

210. Glucuronate transport in via proton symport glucuronide-conjugate of 3-methoxy-acetaminophen
   glucuronide-conjugate of 3-methoxy-acetaminophen [extracellular] + H+ [extracellular] => glucuronide-conjugate of 3-methoxy-acetaminophen [cytoplasm] + H+ [cytoplasm]

211. glucuronate transport in via proton symport
   D-glucuronate [extracellular] + H+ [extracellular] <=> D-glucuronate [cytoplasm] + H+ [cytoplasm]

212. D-glucose transport via ABC system, EC 3.6.3.17
   ATP [cytoplasm] + D-glucose [extracellular] + H2O [cytoplasm] => ADP [cytoplasm] + D-glucose [cytoplasm] + H+ [cytoplasm] + phosphate [cytoplasm]

213. D-glucose transport via PEP:Pyr PTS
   D-glucose [extracellular] + Phosphoenolpyruvate [cytoplasm] => D-Glucose 6-phosphate [cytoplasm] + Pyruvate [cytoplasm]
   Genes: (unknown gene and HMPREF9153_RS06525 and unknown genes and HMPREF9153_RS06795 and HMPREF9153_RS06525)

214. Glucuronate transport in via proton symport Galantamine Glucuronide
   Galantamine Glucuronide [extracellular] + H+ [extracellular] => Galantamine Glucuronide [cytoplasm] + H+ [cytoplasm]

215. beta-glucuronidase reaction product export Galantamine
   Galantamine [cytoplasm] => Galantamine [extracellular]

216. Glycyl-L-asparagine transport via ABC system
   ATP [cytoplasm] + Glycyl-L-asparagine [extracellular] + H2O [cytoplasm] => ADP [cytoplasm] + Glycyl-L-asparagine [cytoplasm] + H+ [cytoplasm] + phosphate [cytoplasm]
   Genes: HMPREF9153_RS03985 or HMPREF9153_RS02220 or HMPREF9153_RS03980 or HMPREF9153_RS02215 or HMPREF9153_RS08075 or HMPREF9153_RS03965

217. Glycyl-L-aspartate transport via ABC system
   ATP [cytoplasm] + Glycyl-L-aspartate [extracellular] + H2O [cytoplasm] => ADP [cytoplasm] + Glycyl-L-aspartate [cytoplasm] + H+ [cytoplasm] + phosphate [cytoplasm]
   Genes: HMPREF9153_RS03985 or HMPREF9153_RS02220 or HMPREF9153_RS03980 or HMPREF9153_RS02215 or HMPREF9153_RS08075 or HMPREF9153_RS03965

218. Glycine betaine transport via ABC system
   ATP [cytoplasm] + glycine betaine [extracellular] + H2O [cytoplasm] => ADP [cytoplasm] + glycine betaine [cytoplasm] + H+ [cytoplasm] + phosphate [cytoplasm]
   Genes: HMPREF9153_RS07015 or HMPREF9153_RS00530 or HMPREF9153_RS07000 or HMPREF9153_RS07005

219. sn-Glycerol 3-phosphate transport via ABC system, EC 3.6.3.20
   ATP [cytoplasm] + Glycerol 3-phosphate [extracellular] + H2O [cytoplasm] => ADP [cytoplasm] + Glycerol 3-phosphate [cytoplasm] + H+ [cytoplasm] + phosphate [cytoplasm]
   Genes: HMPREF9153_RS06960 or HMPREF9153_RS01305 or HMPREF9153_RS03100 or HMPREF9153_RS03110

220. Gly-Cys ABC transporter
   ATP [cytoplasm] + Gly-Cys [extracellular] + H2O [cytoplasm] => ADP [cytoplasm] + Gly-Cys [cytoplasm] + H+ [cytoplasm] + phosphate [cytoplasm]
   Genes: HMPREF9153_RS03985 or HMPREF9153_RS02220 or HMPREF9153_RS08075 or HMPREF9153_RS02215 or HMPREF9153_RS03980 or HMPREF9153_RS03965

221. Glycerol Transport via Channel
   Glycerol [cytoplasm] <=> Glycerol [extracellular]
   Genes: HMPREF9153_RS04840

222. Glycyl-L-glutamine transport via ABC system
   ATP [cytoplasm] + Glycyl-L-glutamine [extracellular] + H2O [cytoplasm] => ADP [cytoplasm] + Glycyl-L-glutamine [cytoplasm] + H+ [cytoplasm] + phosphate [cytoplasm]
   Genes: HMPREF9153_RS03985 or HMPREF9153_RS02220 or HMPREF9153_RS02215 or HMPREF9153_RS08075 or HMPREF9153_RS03980 or HMPREF9153_RS03965

223. Glycyl-L-glutamate transport via ABC system
   ATP [cytoplasm] + Glycyl-L-glutamate [extracellular] + H2O [cytoplasm] => ADP [cytoplasm] + Glycyl-L-glutamate [cytoplasm] + H+ [cytoplasm] + phosphate [cytoplasm]
   Genes: HMPREF9153_RS03985 or HMPREF9153_RS02220 or HMPREF9153_RS08075 or HMPREF9153_RS02215 or HMPREF9153_RS03980 or HMPREF9153_RS03965

224. Transport of Glycylleucine by the Apical Pept1 Amino Acid Transporters
   Glycylleucine [extracellular] + H+ [extracellular] => Glycylleucine [cytoplasm] + H+ [cytoplasm]
   Genes: HMPREF9153_RS03985 or HMPREF9153_RS02220 or HMPREF9153_RS08075 or HMPREF9153_RS02215 or HMPREF9153_RS03980 or HMPREF9153_RS03965

225. Glycyl-L-methionine transport via ABC system
   ATP [cytoplasm] + Glycyl-L-methionine [extracellular] + H2O [cytoplasm] => ADP [cytoplasm] + Glycyl-L-methionine [cytoplasm] + H+ [cytoplasm] + phosphate [cytoplasm]
   Genes: HMPREF9153_RS03985 or HMPREF9153_RS02220 or HMPREF9153_RS03980 or HMPREF9153_RS08075 or HMPREF9153_RS02215 or HMPREF9153_RS03965

226. Glycyl-L-phenylalanine transport via ABC system
   ATP [cytoplasm] + Glycylphenylalanine [extracellular] + H2O [cytoplasm] => ADP [cytoplasm] + Glycylphenylalanine [cytoplasm] + H+ [cytoplasm] + phosphate [cytoplasm]
   Genes: HMPREF9153_RS03985 or HMPREF9153_RS02220 or HMPREF9153_RS02215 or HMPREF9153_RS08075 or HMPREF9153_RS03980 or HMPREF9153_RS03965

227. Glycyl-L-proline transport via ABC system
   ATP [cytoplasm] + Glycylproline [extracellular] + H2O [cytoplasm] => ADP [cytoplasm] + Glycylproline [cytoplasm] + H+ [cytoplasm] + phosphate [cytoplasm]
   Genes: HMPREF9153_RS03985 or HMPREF9153_RS02220 or HMPREF9153_RS03980 or HMPREF9153_RS02215 or HMPREF9153_RS08075 or HMPREF9153_RS03965

228. Glycyl-L-tyrosine transport via ABC system
   ATP [cytoplasm] + Glycyl-L-tyrosine [extracellular] + H2O [cytoplasm] => ADP [cytoplasm] + Glycyl-L-tyrosine [cytoplasm] + H+ [cytoplasm] + phosphate [cytoplasm]
   Genes: HMPREF9153_RS03985 or HMPREF9153_RS02220 or HMPREF9153_RS03980 or HMPREF9153_RS08075 or HMPREF9153_RS02215 or HMPREF9153_RS03965

229. Glycine Reversible Transport via Proton Symport
   Glycine [extracellular] + H+ [extracellular] <=> Glycine [cytoplasm] + H+ [cytoplasm]
   Genes: 997355.3.239_7.peg or 997355.3.960_7.peg or 997355.3.961_7.peg

230. Glucuronate transport in via proton symport Gemfibrozil 1-O-Beta-Glucuronide
   Gemfibrozil 1-O-Beta-Glucuronide [extracellular] + H+ [extracellular] => Gemfibrozil 1-O-Beta-Glucuronide [cytoplasm] + H+ [cytoplasm]

231. Glucuronate transport in via proton symport M3 Glucuronide
   M3 Glucuronide [extracellular] + H+ [extracellular] => M3 Glucuronide [cytoplasm] + H+ [cytoplasm]

232. beta-glucuronidase reaction product export Gemfibrozil M3 (Benzoic Acid Metabolite)
   Gemfibrozil M3 (Benzoic Acid Metabolite) [cytoplasm] => Gemfibrozil M3 (Benzoic Acid Metabolite) [extracellular]

233. Glucuronate transport in via proton symport M2 Glucuronide
   M2 Glucuronide [extracellular] + H+ [extracellular] => M2 Glucuronide [cytoplasm] + H+ [cytoplasm]

234. beta-glucuronidase reaction product export Gemfibrozil M2 (Benzyl Alcohol Metabolite)
   Gemfibrozil M2 (Benzyl Alcohol Metabolite) [cytoplasm] => Gemfibrozil M2 (Benzyl Alcohol Metabolite) [extracellular]

235. Glucuronate transport in via proton symport M1 Glucuronide
   M1 Glucuronide [extracellular] + H+ [extracellular] => M1 Glucuronide [cytoplasm] + H+ [cytoplasm]

236. beta-glucuronidase reaction product export Gemfibrozil M1 (4-Ring Hydroxylated Metabolite)
   Gemfibrozil M1 (4-Ring Hydroxylated Metabolite) [cytoplasm] => Gemfibrozil M1 (4-Ring Hydroxylated Metabolite) [extracellular]

237. beta-glucuronidase reaction product export Gemfibrozil
   Gemfibrozil [cytoplasm] => Gemfibrozil [extracellular]

238. Glucuronate transport in via proton symport glucuronide-thiomethyl-acetaminophen conjugate
   glucuronide-thiomethyl-acetaminophen conjugate [extracellular] + H+ [extracellular] => glucuronide-thiomethyl-acetaminophen conjugate [cytoplasm] + H+ [cytoplasm]

239. H2O Transport via Diffusion
   H2O [extracellular] <=> H2O [cytoplasm]

240. Heme transport via ABC system, EC 3.6.3.41
   ATP [cytoplasm] + H2O [cytoplasm] + Protoheme [extracellular] => ADP [cytoplasm] + H+ [cytoplasm] + Protoheme [cytoplasm] + phosphate [cytoplasm]

241. Mercury (Hg+2) ABC transporter
   ATP [cytoplasm] + H2O [cytoplasm] + Hg2+ [cytoplasm] => ADP [cytoplasm] + H+ [cytoplasm] + Hg2+ [extracellular] + phosphate [cytoplasm]
   Genes: HMPREF9153_RS08555 or HMPREF9153_RS10770 or HMPREF9153_RS04475

242. Hydroxymethylpyrimidine transport via ABC
   4-Amino-5-hydroxymethyl-2-methylpyrimidine [extracellular] + ATP [cytoplasm] + H2O [cytoplasm] => 4-Amino-5-hydroxymethyl-2-methylpyrimidine [cytoplasm] + ADP [cytoplasm] + H+ [cytoplasm] + phosphate [cytoplasm]
   Genes: 997355.3.1168_26.peg or 997355.3.1169_29_28.peg or 997355.3.1169_29_28.peg

243. Glucuronate transport in via proton symport Hesperetin 3 7-Diglucuronide
   H+ [extracellular] + Hesperetin 3,7-Diglucuronide [extracellular] => H+ [cytoplasm] + Hesperetin 3,7-Diglucuronide [cytoplasm]

244. Glucuronate transport in via proton symport Hesperetin 3-O-Glucuronide 7-Sulfate
   H+ [extracellular] + Hesperetin 3-O-Glucuronide 7-Sulfate [extracellular] => H+ [cytoplasm] + Hesperetin 3-O-Glucuronide 7-Sulfate [cytoplasm]

245. beta-glucuronidase reaction product export Hesperetin 3-O-Sulfate
   Hesperetin 3-O-Sulfate [cytoplasm] => Hesperetin 3-O-Sulfate [extracellular]

246. Glucuronate transport in via proton symport Hesperetin 7-O-Glucuronide 3-Sulfate
   H+ [extracellular] + Hesperetin 7-O-Glucuronide 3-Sulfate [extracellular] => H+ [cytoplasm] + Hesperetin 7-O-Glucuronide 3-Sulfate [cytoplasm]

247. beta-glucuronidase reaction product export Hesperetin 7-O-Sulfate
   Hesperetin 7-O-Sulfate [cytoplasm] => Hesperetin 7-O-Sulfate [extracellular]

248. beta-glucuronidase reaction product export Hesperetin
   Hesperetin [cytoplasm] => Hesperetin [extracellular]

249. Hypoxanthine Transport
   Hypoxanthine [extracellular] <=> Hypoxanthine [cytoplasm]
   Genes: HMPREF9153_RS07260

250. Glucuronate transport in via proton symport ibuprofen acyl glucuronide
   H+ [extracellular] + ibuprofen acyl glucuronide [extracellular] => H+ [cytoplasm] + ibuprofen acyl glucuronide [cytoplasm]

251. beta-glucuronidase reaction product export ibuprofen-S
   ibuprofen-S [cytoplasm] => ibuprofen-S [extracellular]

252. Glucuronate transport in via proton symport Indomethacin Glucuronide
   H+ [extracellular] + Indomethacin Glucuronide [extracellular] => H+ [cytoplasm] + Indomethacin Glucuronide [cytoplasm]

253. beta-glucuronidase reaction product export Indomethacin
   Indomethacin [cytoplasm] => Indomethacin [extracellular]

254. Transport of Inositol via Proton Symport, EC 2.6.1.42
   H+ [extracellular] + myo-inositol [extracellular] <=> H+ [cytoplasm] + myo-inositol [cytoplasm]
   Genes: HMPREF9153_RS02060

255. Glucuronate transport in via proton symport Indanyl Glucuronide M1
   H+ [extracellular] + Indanyl Glucuronide M1 [extracellular] => H+ [cytoplasm] + Indanyl Glucuronide M1 [cytoplasm]

256. beta-glucuronidase reaction product export Indinavir
   Indinavir [cytoplasm] => Indinavir [extracellular]

257. Isocaproate transport via proton symport
   H+ [extracellular] + Isocaproate [extracellular] <=> H+ [cytoplasm] + Isocaproate [cytoplasm]

258. Glucuronate transport in via proton symport Isosorbide 5-Mononitrate 2-Beta-D-Glucuronide
   H+ [extracellular] + Isosorbide 5-Mononitrate 2-Beta-D-Glucuronide [extracellular] => H+ [cytoplasm] + Isosorbide 5-Mononitrate 2-Beta-D-Glucuronide [cytoplasm]

259. beta-glucuronidase reaction product export Isosorbide 5-Mononitrate
   Isosorbide 5-Mononitrate [cytoplasm] => Isosorbide 5-Mononitrate [extracellular]

260. Isovalerate transport via proton symport
   H+ [extracellular] + Isovalerate, 3-Methylbutanoate [extracellular] <=> H+ [cytoplasm] + Isovalerate, 3-Methylbutanoate [cytoplasm]

261. Glucuronate transport in via proton symport Ketoprofen Glucuronide
   H+ [extracellular] + Ketoprofen Glucuronide [extracellular] => H+ [cytoplasm] + Ketoprofen Glucuronide [cytoplasm]

262. beta-glucuronidase reaction product export Ketoprofen (2-(3-Benzoylphenyl)Propionic Acid)
   Ketoprofen (2-(3-Benzoylphenyl)Propionic Acid) [cytoplasm] => Ketoprofen (2-(3-Benzoylphenyl)Propionic Acid) [extracellular]

263. Lactulose transport via proton symport
   H+ [extracellular] + Lactulose [extracellular] <=> H+ [cytoplasm] + Lactulose [cytoplasm]

264. L-leucine reversible transport via proton symport
   H+ [extracellular] + L-leucine [extracellular] <=> H+ [cytoplasm] + L-leucine [cytoplasm]

265. beta-glucuronidase reaction product export Losartan-E3174/ losartan-M6
   Losartan-E3174/ losartan-M6 [cytoplasm] => Losartan-E3174/ losartan-M6 [extracellular]

266. Glucuronate transport in via proton symport Losartan-N1-glucuronide
   H+ [extracellular] + Losartan-N1-glucuronide [extracellular] => H+ [cytoplasm] + Losartan-N1-glucuronide [cytoplasm]

267. Glucuronate transport in via proton symport Losartan-M4 (glucuronide derivative)
   H+ [extracellular] + Losartan-M4 (glucuronide derivative) [extracellular] => H+ [cytoplasm] + Losartan-M4 (glucuronide derivative) [cytoplasm]

268. Glucuronate transport in via proton symport Losartan-N2-glucuronide / Losartan-M7
   H+ [extracellular] + Losartan-N2-glucuronide / Losartan-M7 [extracellular] => H+ [cytoplasm] + Losartan-N2-glucuronide / Losartan-M7 [cytoplasm]

269. beta-glucuronidase reaction product export Losartan
   Losartan [cytoplasm] => Losartan [extracellular]

270. L-Lactate Reversible Transport via Proton Symport
   H+ [extracellular] + L-lactate [extracellular] <=> H+ [cytoplasm] + L-lactate [cytoplasm]
   Genes: HMPREF9153_RS05780

271. maltohexaose transport via ABC system
   ATP [cytoplasm] + H2O [cytoplasm] + Maltohexaose [extracellular] => ADP [cytoplasm] + H+ [cytoplasm] + Maltohexaose [cytoplasm] + phosphate [cytoplasm]
   Genes: HMPREF9153_RS00860 or HMPREF9153_RS01225 or HMPREF9153_RS01230 or HMPREF9153_RS00865 or HMPREF9153_RS06985 or HMPREF9153_RS00855 or HMPREF9153_RS01220

272. Maltotriose transport via ABC system, EC 3.6.3
   ATP [cytoplasm] + H2O [cytoplasm] + maltotriose [extracellular] => ADP [cytoplasm] + H+ [cytoplasm] + maltotriose [cytoplasm] + phosphate [cytoplasm]
   Genes: (HMPREF9153_RS00855 or HMPREF9153_RS01220) and (HMPREF9153_RS01230 or HMPREF9153_RS00865 or HMPREF9153_RS06985) and (HMPREF9153_RS00860 or HMPREF9153_RS01225) and unknown gene

273. maltose transport via ABC system, EC 3.6.3.19
   ATP [cytoplasm] + H2O [cytoplasm] + Maltose [extracellular] => ADP [cytoplasm] + H+ [cytoplasm] + Maltose [cytoplasm] + phosphate [cytoplasm]
   Genes: (HMPREF9153_RS01230 or HMPREF9153_RS06985 or HMPREF9153_RS00865) and (HMPREF9153_RS01225 or HMPREF9153_RS00860) and (HMPREF9153_RS01220 or HMPREF9153_RS00855)

274. maltose transport via PEP:Pyr PTS
   Maltose [extracellular] + Phosphoenolpyruvate [cytoplasm] => Maltose 6-phosphate [cytoplasm] + Pyruvate [cytoplasm]
   Genes: unknown genes and HMPREF9153_RS06795

275. mannose transport via ABC transporter
   ATP [cytoplasm] + H2O [cytoplasm] + D-Mannose [extracellular] => ADP [cytoplasm] + H+ [cytoplasm] + D-Mannose [cytoplasm] + phosphate [cytoplasm]

276. D-mannose transport via PEP:Pyr PTS
   D-Mannose [extracellular] + Phosphoenolpyruvate [cytoplasm] => D-Mannose 6-phosphate [cytoplasm] + Pyruvate [cytoplasm]
   Genes: HMPREF9153_RS04430 and HMPREF9153_RS04430 and HMPREF9153_RS06795 and HMPREF9153_RS04430 and unknown gene

277. Glucuronate transport in via proton symport Midazolam-glucuronide
   H+ [extracellular] + Midazolam-Glucuronide [extracellular] => H+ [cytoplasm] + Midazolam-Glucuronide [cytoplasm]

278. Glucuronate transport in via proton symport Midazolam Glucuronide
   H+ [extracellular] + Midazolam Glucuronide [extracellular] => H+ [cytoplasm] + Midazolam Glucuronide [cytoplasm]

279. beta-glucuronidase reaction product export Midazolam
   Midazolam [cytoplasm] => Midazolam [extracellular]

280. L-methionyl-L-alanine transport via ABC system
   ATP [cytoplasm] + H2O [cytoplasm] + L-methionyl-L-alanine [extracellular] => ADP [cytoplasm] + H+ [cytoplasm] + L-methionyl-L-alanine [cytoplasm] + phosphate [cytoplasm]
   Genes: HMPREF9153_RS03985 or HMPREF9153_RS02220 or HMPREF9153_RS02215 or HMPREF9153_RS08075 or HMPREF9153_RS03980 or HMPREF9153_RS03965

281. D-methionine transport via ABC system
   ATP [cytoplasm] + H2O [cytoplasm] + D-Methionine [extracellular] => ADP [cytoplasm] + H+ [cytoplasm] + D-Methionine [cytoplasm] + phosphate [cytoplasm]
   Genes: HMPREF9153_RS01775 and unknown gene and (HMPREF9153_RS01765 or WP_004808930.1)

282. L-methionine S-oxide transport via ABC system
   ATP [cytoplasm] + H2O [cytoplasm] + L-Methionine Sulfoxide [extracellular] => ADP [cytoplasm] + H+ [cytoplasm] + L-Methionine Sulfoxide [cytoplasm] + phosphate [cytoplasm]
   Genes: unknown gene and HMPREF9153_RS01775 and (WP_004808930.1 or HMPREF9153_RS01765)

283. L-methionine R-oxide transport via ABC system
   ATP [cytoplasm] + H2O [cytoplasm] + L-methionine-R-sulfoxide [extracellular] => ADP [cytoplasm] + H+ [cytoplasm] + L-methionine-R-sulfoxide [cytoplasm] + phosphate [cytoplasm]
   Genes: (WP_004808930.1 or HMPREF9153_RS01765) and unknown gene and HMPREF9153_RS01775

284. L-methionine transport via ABC system
   ATP [cytoplasm] + H2O [cytoplasm] + L-methionine [extracellular] => ADP [cytoplasm] + H+ [cytoplasm] + L-methionine [cytoplasm] + phosphate [cytoplasm]
   Genes: 997355.3.364_25.peg or 997355.3.365_23.peg or 997355.3.366_24.peg

285. Glucuronate transport in via proton symport Misonidazole Glucuronide
   H+ [extracellular] + Misonidazole Glucuronide [extracellular] => H+ [cytoplasm] + Misonidazole Glucuronide [cytoplasm]

286. beta-glucuronidase reaction product export Misonidazole
   Misonidazole [cytoplasm] => Misonidazole [extracellular]

287. Menaquinone Secretion/ Uptake (Menaquinone 8)
   Menaquinone 8 [cytoplasm] <=> Menaquinone 8 [extracellular]

288. mannitol transport via PEP:Pyr PTS
   D-Mannitol [extracellular] + Phosphoenolpyruvate [cytoplasm] => D-Mannitol 1-phosphate [cytoplasm] + Pyruvate [cytoplasm]
   Genes: unknown genes and HMPREF9153_RS06795 and unknown gene

289. manganese transport via ABC system, EC 3.6.3.35
   ATP [cytoplasm] + H2O [cytoplasm] + Mn2+ [extracellular] => ADP [cytoplasm] + H+ [cytoplasm] + Mn2+ [cytoplasm] + phosphate [cytoplasm]
   Genes: (HMPREF9153_RS04355 or HMPREF9153_RS02510) and HMPREF9153_RS04360 and (HMPREF9153_RS04350 or HMPREF9153_RS02505) and (HMPREF9153_RS04365 or HMPREF9153_RS02515)

Subsystem: Transport, extracellular